A KEGG organism pathway
Organism: Microtus oregoni (creeping vole) (Eukaryotes > Animals > Mammals > Rodents)
Projected from a reference pathway through KEGG orthologs, so not all of it need apply to this organism.

## Interactions and regulation (reference wiring, genes placed by orthology)
* Key: -> activation, -| inhibition, => induced expression, =| repressed expression, --- binding, -+- dissociation, ..> indirect effect, -/- lost interaction, ... state change.
* Saccharin sodium anhydrous/Acesulfame potassium (NF)/Cyclamate -> Tas1r2
* Tas1r2 -> Gnb3/Gng13/121462469 [GNG13]
* Gnb3/Gng13/121462469 [GNG13] -> Plcb3 group (Plcb3, Plcb1, Plcb4, Plcb2); Pde1a/Pde1c/Pde1b
* Plcb3 group -> D-myo-Inositol 1,4,5-trisphosphate
* D-myo-Inositol 1,4,5-trisphosphate -> Itpr3
* Sucrose/D-Fructose/D-Glucose -> Tas1r2
* D-Phenylalanine/D-Alanine/D-Serine -> Tas1r2
* Adcy4/Adcy6/Adcy8 -> 3',5'-Cyclic AMP
* 3',5'-Cyclic AMP -> Prkacb/Prkaca
* Calcium cation -> Trpm5
* GMP -> Grm1/Grm4
* IMP -> Grm1/Grm4
* L-Glutamate -> Grm1/Grm4
* Acetylcholine -> Chrm3
* ATP -> P2rx2; P2ry1
* Hydrochloric acid -> Pkd2l1
* Citrate -> Pkd2l1
* (S)-Malate -> Pkd2l1
* 4-Aminobutanoate -> Gabbr1/Gabbr2; Gabra3 group (Gabra3, Gabra5, Gabra4, Gabra2, Gabra1, Gabra6, 121440443 [GABRA])
* Serotonin -> Htr1d group (Htr1d, Htr1a, Htr1f, Htr1b)
* Serotonin -> Htr3a/Htr3b (binding/association)

## Genes
* Entpd2 (121462771): ectonucleoside triphosphate diphosphohydrolase 2 isoform X1 [K01509; EC 3.6.1.-]
* Chrm3 (121432688): muscarinic acetylcholine receptor M3 [K04131]
* Htr1d (121448547): 5-hydroxytryptamine receptor 1 [K04153]
* Htr1a (121455987): 5-hydroxytryptamine receptor 1 [K04153]
* Htr1f (121465357): 5-hydroxytryptamine receptor 1 [K04153]
* Htr1b (121466129): 5-hydroxytryptamine receptor 1 [K04153]
* P2ry1 (121452938): P2Y purinoceptor 1 [K04270]
* Cacna1a (121455716): voltage-dependent P/Q-type calcium channel subunit alpha-1A [K04344]
* Prkacb (121451033): cAMP-dependent protein kinase catalytic subunit beta isoform X1 [K04345; EC 2.7.11.11]
* Prkaca (121455756): cAMP-dependent protein kinase catalytic subunit alpha [K04345; EC 2.7.11.11]
* 121462469: guanine nucleotide-binding protein G(I)/G(S)/G(O) subunit gamma-13 [K04547]
* Gng13 (121463952): guanine nucleotide-binding protein G(I)/G(S)/G(O) subunit gamma-13 [K04547]
* Grm1 (121466446): metabotropic glutamate receptor 1 [K04603]
* Grm4 (121435466): metabotropic glutamate receptor 4 [K04607]
* Gabbr1 (121435439): gamma-aminobutyric acid type B receptor [K04615]
* Gabbr2 (121458339): gamma-aminobutyric acid type B receptor [K04615]
* Tas1r2 (121448766): taste receptor type 1 member 2 [K04625]
* Htr3a (121438327): 5-hydroxytryptamine receptor 3 [K04819]
* Htr3b (121438371): 5-hydroxytryptamine receptor 3 [K04819]
* Scnn1a (121438229): amiloride-sensitive sodium channel subunit alpha [K04824]
* Scnn1b (121457864): amiloride-sensitive sodium channel subunit beta [K04825]
* Scnn1g (121457840): amiloride-sensitive sodium channel subunit gamma [K04827]
* Asic2 (121456446): acid-sensing ion channel 2 [K04828]
* 121433273: voltage-gated sodium channel type II alpha [K04834]
* Scn3a (121433285): voltage-gated sodium channel type III alpha [K04836]
* Scn9a (121433145): voltage-gated sodium channel type IX alpha [K04841]
* Cacna1c (121441414): voltage-dependent L-type calcium channel subunit alpha-1C isoform X1 [K04850]
* Kcnk5 (121438637): potassium channel subfamily K member 5 [K04916]
* Hcn4 (121465927): hyperpolarization activated cyclic nucleotide-gated potassium channel 4 [K04957]
* Itpr3 (121435401): inositol 1,4,5-trisphosphate receptor type 3 isoform X1 [K04960]
* Trpm5 (121457828): transient receptor potential cation channel subfamily M member 5 [K04980]
* Pkd2l1 (121454093): polycystin 2L1 [K04990]
* Gabra3 (121440242): gamma-aminobutyric acid receptor subunit alpha [K05175]
* 121440443: gamma-aminobutyric acid receptor subunit alpha [K05175]
* Gabra5 (121450531): gamma-aminobutyric acid receptor subunit alpha [K05175]
* Gabra4 (121460724): gamma-aminobutyric acid receptor subunit alpha [K05175]
* Gabra2 (121460835): gamma-aminobutyric acid receptor subunit alpha [K05175]
* Gabra1 (121463719): gamma-aminobutyric acid receptor subunit alpha [K05175]
* Gabra6 (121463907): gamma-aminobutyric acid receptor subunit alpha [K05175]
* P2rx2 (121446320): P2X purinoceptor 2 [K05216]
* Plcb3 (121454560): 1-phosphatidylinositol 4,5-bisphosphate phosphodiesterase beta-3 [K05858; EC 3.1.4.11]
* Plcb1 (121460033): 1-phosphatidylinositol 4,5-bisphosphate phosphodiesterase beta-1 isoform X1 [K05858; EC 3.1.4.11]
* Plcb4 (121460541): 1-phosphatidylinositol 4,5-bisphosphate phosphodiesterase beta-4 isoform X1 [K05858; EC 3.1.4.11]
* Plcb2 (121465646): 1-phosphatidylinositol 4,5-bisphosphate phosphodiesterase beta-2 isoform X1 [K05858; EC 3.1.4.11]
* Gnb3 (121437224): guanine nucleotide-binding protein G(I)/G(S)/G(T) subunit beta-3 [K07825]
* Adcy4 (121434995): adenylate cyclase type 4 [K08044; EC 4.6.1.1]
* Adcy6 (121441427): adenylate cyclase type 6 isoform X1 [K08046; EC 4.6.1.1]
* Adcy8 (121461516): adenylate cyclase type 8 isoform X1 [K08048; EC 4.6.1.1]
* Tas2r38 (121435652): taste receptor type 2 member 38 [K08474]
* 121435674: taste receptor type 2 member 143-like [K08474]
* 121436517: taste receptor type 2 member 104-like [K08474]
* 121436577: LOW QUALITY PROTEIN: taste receptor type 2 member 129-like [K08474]
* 121436659: taste receptor type 2 member 113-like [K08474]
* 121436698: taste receptor type 2 member 140-like [K08474]
* 121436731: taste receptor type 2 member 140-like [K08474]
* 121436753: taste receptor type 2 member 140-like [K08474]
* Pde1a (121439269): calcium/calmodulin-dependent 3',5'-cyclic nucleotide phosphodiesterase 1A isoform X1 [K13755; EC 3.1.4.17]
* Pde1c (121439705): calcium/calmodulin-dependent 3',5'-cyclic nucleotide phosphodiesterase 1C isoform X1 [K13755; EC 3.1.4.17]
* Pde1b (121459281): calcium/calmodulin-dependent 3',5'-cyclic nucleotide phosphodiesterase 1B isoform X1 [K13755; EC 3.1.4.17]

The pathway described above: Taste transduction - Microtus oregoni (creeping vole)
KEGG pathway morg04742
Class: Organismal Systems > Sensory system
